A KEGG organism pathway
Organism: Litorivicinus lipolyticus (Prokaryotes > Bacteria > other Gammaproteobacteria > Litorivicinus)
Projected from a reference pathway through KEGG orthologs, so not all of it need apply to this organism.

Reactions
* L-Tyrosine <=> 3-(4-Hydroxyphenyl)pyruvate. L-Tyrosine + 2-Oxoglutarate <=> 3-(4-Hydroxyphenyl)pyruvate + L-Glutamate (R00734, EC 2.6.1.1, 2.6.1.9). Catalysed by aspartate aminotransferase: GH975_02230; histidinol-phosphate aminotransferase: GH975_10470.
* Prephenate => 3-(4-Hydroxyphenyl)pyruvate. Prephenate + NAD+ <=> 3-(4-Hydroxyphenyl)pyruvate + CO2 + NADH + H+ (R01728, EC 1.3.1.12). Catalysed by cyclohexadieny/prephenate dehydrogenase / 3-phosphoshikimate 1-carboxyvinyltransferase: GH975_05485.

This pathway is Novobiocin biosynthesis - Litorivicinus lipolyticus.
KEGG pathway llp00401
Class: Metabolism > Biosynthesis of other secondary metabolites
